Pathway: Ovarian steroidogenesis - Bubalus bubalis (water buffalo)
KEGG pathway bbub04913
Organism: Bubalus bubalis (water buffalo) (Eukaryotes > Animals > Mammals > Artiodactyla)
Projected from a reference pathway through KEGG orthologs, so not all of it need apply to this organism.
Class: Organismal Systems > Endocrine system

## Interactions and regulation (reference wiring, genes placed by orthology)
* Key: -> activation, -| inhibition, => induced expression, =| repressed expression, --- binding, -+- dissociation, ..> indirect effect, -/- lost interaction, ... state change.
* CGA/LHB -> LHCGR
* LHCGR -> GNAS/112577614 [GNAS]
* GNAS/112577614 [GNAS] -> ADCY1 group (ADCY1, ADCY2, ADCY3, ADCY4, ADCY5, ADCY6, ADCY7, ADCY8, ADCY9); PLA2G4A group (PLA2G4A, PLA2G4F, PLA2G4D, PLA2G4E, 102398843 [PLA2G4])
* ADCY1 group -> 3',5'-Cyclic AMP
* 3',5'-Cyclic AMP -> PRKACA/PRKACB; PLA2G4A group; 102408471 [ACOT1_2_4] group (102408471 [ACOT1_2_4], 102409014 [ACOT1_2_4], 102409564 [ACOT1_2_4], 112587791 [ACOT1_2_4])
* PRKACA/PRKACB => STAR; 102412624 [CYP17A]/112581551 [CYP17A]; 102413429 [HSD3B] (indirect effect)
* INS -> INSR
* IGF1 -> IGF1R
* CGA/FSHB/102406377 [FSHB] -> FSHR
* FSHR -> GNAS/112577614 [GNAS]
* PRKACA/PRKACB => 102392019 [CYP19A]; HSD17B2 group (HSD17B2, 102389138 [AKR1C3], 102395293 [AKR1C3], 102395635 [AKR1C3], 102396460 [AKR1C3], 102396772 [AKR1C3], 102399119 [AKR1C3], 102400645 [AKR1C3], 102404780 [AKR1C3], 102415234 [AKR1C3]); HSD17B1/HSD17B7 (indirect effect)

## Genes
* HSD17B1 (102412684): 17-beta-hydroxysteroid dehydrogenase type 1 isoform X2 [K00044; EC 1.1.1.62]
* 102413429: 3beta-hydroxy-Delta5-steroid dehydrogenase / steroid Delta-isomerase [K00070; EC 1.1.1.145, 5.3.3.1]
* ALOX5 (102400249): arachidonate 5-lipoxygenase [K00461; EC 1.13.11.34]
* 102400151: cholesterol monooxygenase (side-chain-cleaving) [K00498; EC 1.14.15.6]
* 102412624: steroid 17alpha-monooxygenase / 17alpha-hydroxyprogesterone deacetylase [K00512; EC 1.14.14.19, 1.14.14.32]
* 112581551: steroid 17alpha-monooxygenase / 17alpha-hydroxyprogesterone deacetylase [K00512; EC 1.14.14.19, 1.14.14.32]
* 102408471: acyl-coenzyme A thioesterase 1 [K01068; EC 3.1.2.2]
* 102409014: peroxisomal succinyl-coenzyme A thioesterase [K01068; EC 3.1.2.2]
* 102409564: LOW QUALITY PROTEIN: acyl-coenzyme A thioesterase 1 [K01068; EC 3.1.2.2]
* 112587791: peroxisomal succinyl-coenzyme A thioesterase [K01068; EC 3.1.2.2]
* 102389138: aldo-keto reductase family 1 member C3 [K04119; EC 1.1.1.51, 1.1.1.188, 1.1.1.213, 1.1.1.357]
* 102395293: aldo-keto reductase family 1 member C3 [K04119; EC 1.1.1.51, 1.1.1.188, 1.1.1.213, 1.1.1.357]
* 102395635: aldo-keto reductase family 1 member C3 [K04119; EC 1.1.1.51, 1.1.1.188, 1.1.1.213, 1.1.1.357]
* 102396460: aldo-keto reductase family 1 member C3 [K04119; EC 1.1.1.51, 1.1.1.188, 1.1.1.213, 1.1.1.357]
* 102396772: aldo-keto reductase family 1 member C3 [K04119; EC 1.1.1.51, 1.1.1.188, 1.1.1.213, 1.1.1.357]
* 102399119: aldo-keto reductase family 1 member C3 [K04119; EC 1.1.1.51, 1.1.1.188, 1.1.1.213, 1.1.1.357]
* 102400645: aldo-keto reductase family 1 member C3 [K04119; EC 1.1.1.51, 1.1.1.188, 1.1.1.213, 1.1.1.357]
* 102404780: aldo-keto reductase family 1 member C3 [K04119; EC 1.1.1.51, 1.1.1.188, 1.1.1.213, 1.1.1.357]
* 102415234: aldo-keto reductase family 1 member C3 [K04119; EC 1.1.1.51, 1.1.1.188, 1.1.1.213, 1.1.1.357]
* FSHR (102405842): follicle-stimulating hormone receptor isoform X3 [K04247]
* LHCGR (102412472): lutropin-choriogonadotropic hormone receptor isoform X2 [K04248]
* PRKACA (102392366): cAMP-dependent protein kinase catalytic subunit alpha isoform X1 [K04345; EC 2.7.11.11]
* PRKACB (102413383): cAMP-dependent protein kinase catalytic subunit beta isoform X4 [K04345; EC 2.7.11.11]
* INS (102396436): insulin [K04526]
* INSR (102391024): insulin receptor isoform X1 [K04527; EC 2.7.10.1]
* GNAS (102408597): guanine nucleotide-binding protein G(s) subunit alpha isoforms XLas isoform X1 [K04632]
* 112577614: neuroendocrine secretory protein 55 [K04632]
* IGF1R (102403092): insulin-like growth factor 1 receptor isoform X2 [K05087; EC 2.7.10.1]
* FSHB (102406062): follitropin subunit beta isoform X1 [K05250]
* 102406377: follitropin subunit beta [K05250]
* IGF1 (102392528): insulin-like growth factor I isoform X6 [K05459]
* BMP15 (102393500): bone morphogenetic protein 15 [K05498]
* 102399021: cytochrome P450 family 1 subfamily A1 [K07408; EC 1.14.14.1]
* 102406111: cytochrome P450 family 1 subfamily B1 [K07410; EC 1.14.14.1]
* 102409898: cytochrome P450 family 2 subfamily J [K07418; EC 1.14.14.1, 1.14.14.73, 1.14.14.74, 1.14.14.75]
* 102410549: cytochrome P450 family 2 subfamily J [K07418; EC 1.14.14.1, 1.14.14.73, 1.14.14.74, 1.14.14.75]
* 102410893: cytochrome P450 family 2 subfamily J [K07418; EC 1.14.14.1, 1.14.14.73, 1.14.14.74, 1.14.14.75]
* 102411225: cytochrome P450 family 2 subfamily J [K07418; EC 1.14.14.1, 1.14.14.73, 1.14.14.74, 1.14.14.75]
* 102411786: cytochrome P450 family 2 subfamily J [K07418; EC 1.14.14.1, 1.14.14.73, 1.14.14.74, 1.14.14.75]
* 102392019: aromatase [K07434; EC 1.14.14.14]
* ADCY1 (102415323): adenylate cyclase type 1 [K08041; EC 4.6.1.1]
* ADCY2 (102412622): adenylate cyclase type 2 [K08042; EC 4.6.1.1]
* ADCY3 (102407976): adenylate cyclase type 3 isoform X1 [K08043; EC 4.6.1.1]
* ADCY4 (102408103): adenylate cyclase type 4 isoform X2 [K08044; EC 4.6.1.1]
* ADCY5 (102405387): adenylate cyclase type 5 [K08045; EC 4.6.1.1]
* ADCY6 (102407637): adenylate cyclase type 6 isoform X1 [K08046; EC 4.6.1.1]
* ADCY7 (102410456): adenylate cyclase type 7 isoform X1 [K08047; EC 4.6.1.1]
* ADCY8 (102395302): adenylate cyclase type 8 isoform X3 [K08048; EC 4.6.1.1]
* ADCY9 (102404282): adenylate cyclase type 9 [K08049; EC 4.6.1.1]
* LHB (102391241): luteinizing hormone beta polypeptide isoform X1 [K08521]
* CGA (123464610): glycoprotein hormones alpha chain [K08522]
* PTGS2 (102416528): prostaglandin G/H synthase 2 [K11987; EC 1.14.99.1]
* LDLR (102391004): low-density lipoprotein receptor [K12473]
* HSD17B2 (102406091): 17-beta-hydroxysteroid dehydrogenase type 2 [K13368; EC 1.1.1.62, 1.1.1.239]
* HSD17B7 (102389083): 3-keto-steroid reductase/17-beta-hydroxysteroid dehydrogenase 7 isoform X1 [K13373; EC 1.1.1.62, 1.1.1.270]
* SCARB1 (102410016): scavenger receptor class B member 1 isoform X2 [K13885]
* PLA2G4A (102389740): cytosolic phospholipase A2 isoform X1 [K16342; EC 3.1.1.4]
* PLA2G4F (102397348): cytosolic phospholipase A2 zeta isoform X1 [K16342; EC 3.1.1.4]
* PLA2G4D (102397889): cytosolic phospholipase A2 delta isoform X1 [K16342; EC 3.1.1.4]
* PLA2G4E (102398203): cytosolic phospholipase A2 epsilon isoform X1 [K16342; EC 3.1.1.4]
* 102398843: cytosolic phospholipase A2 [K16342; EC 3.1.1.4]
* BMP6 (102410529): bone morphogenetic protein 6 precursor [K16620]
* STAR (102410810): steroidogenic acute regulatory protein, mitochondrial [K16931]
